Organism: Seonamhaeicola marinus. Proteins placed by automatic annotation (unreviewed entries).

Sub-pathway: D-glyceraldehyde 3-phosphate and beta-D-fructose 6-phosphate from D-ribose 5-phosphate and D-xylulose 5-phosphate (non-oxidative stage)
Step 2 of 3: transaldolase (EC 2.2.1.2). Genes: fsa (FUA24_21825, A0A5D0HF05)
  D-sedoheptulose 7-phosphate + D-glyceraldehyde 3-phosphate = D-erythrose 4-phosphate + beta-D-fructose 6-phosphate [RHEA:17053]

Sub-pathway: D-ribulose 5-phosphate from D-glucose 6-phosphate (oxidative stage)
Step 3 of 3: phosphogluconate dehydrogenase (NADP(+)-dependent, decarboxylating) (EC 1.1.1.44). Genes: gndA (FUA24_13765, A0A5D0HW88)
  6-phospho-D-gluconate + NADP(+) = D-ribulose 5-phosphate + CO2 + NADPH [RHEA:10116]

Pathway: pentose phosphate pathway (carbohydrate degradation) in Seonamhaeicola marinus.
